MapMan bin: Carbohydrate metabolism > nucleotide sugar biosynthesis > UDP-D-glucuronic acid biosynthesis > myo-inositol oxidation pathway (MIOP)
Species: Trifolium pratense
Database: MapMan bin assignment (PLAZA 5.0)
Identifier: 3.13.3.2
Parent bin: Carbohydrate metabolism > nucleotide sugar biosynthesis > UDP-D-glucuronic acid biosynthesis
Child terms with annotated genes: Carbohydrate metabolism > nucleotide sugar biosynthesis > UDP-D-glucuronic acid biosynthesis > myo-inositol oxidation pathway (MIOP) > myo-inositol oxygenase (2); Carbohydrate metabolism > nucleotide sugar biosynthesis > UDP-D-glucuronic acid biosynthesis > myo-inositol oxidation pathway (MIOP) > D-glucuronic acid kinase (1); Carbohydrate metabolism > nucleotide sugar biosynthesis > UDP-D-glucuronic acid biosynthesis > myo-inositol oxidation pathway (MIOP) > multifunctional UDP-monosaccharide pyrophosphorylase (1)

Carbohydrate metabolism > nucleotide sugar biosynthesis > UDP-D-glucuronic acid biosynthesis > myo-inositol oxidation pathway (MIOP) > myo-inositol oxygenase (2):
TPR.G39765 TPR.G9226

Carbohydrate metabolism > nucleotide sugar biosynthesis > UDP-D-glucuronic acid biosynthesis > myo-inositol oxidation pathway (MIOP) > D-glucuronic acid kinase (1):
TPR.G31950

Carbohydrate metabolism > nucleotide sugar biosynthesis > UDP-D-glucuronic acid biosynthesis > myo-inositol oxidation pathway (MIOP) > multifunctional UDP-monosaccharide pyrophosphorylase (1):
- TPR.G6326
